Organism: Leucobacter triazinivorans. Proteins placed by automatic annotation (unreviewed entries).

Sub-pathway: phenylpyruvate from prephenate
Step 1 of 1: prephenate dehydratase (EC 4.2.1.51). Genes: pheA (EVS81_11055, A0A4P6KH28)
  prephenate + H(+) = 3-phenylpyruvate + CO2 + H2O [RHEA:21648]

Pathway: L-phenylalanine biosynthesis (amino-acid biosynthesis) in Leucobacter triazinivorans.
